# Protein biosynthesis > mRNA quality control > NGD No-Go Decay > Ribosome-associated Quality Control (RQC) complex > component RQC2

Organism: Tripterygium wilfordii
Source: MapMan bin assignment (PLAZA 5.0)

Genes assigned to this bin (1):
- TWI73G0848

Identifier: 17.3.3.2.3
Parent bin: Protein biosynthesis > mRNA quality control > NGD No-Go Decay > Ribosome-associated Quality Control (RQC) complex
